L-methionine biosynthesis via salvage pathway in Heterodermia speciosa

Class: Amino-acid biosynthesis. Proteins placed by automatic annotation (unreviewed entries).

Sub-pathway: S-methyl-5-thio-alpha-D-ribose 1-phosphate from S-methyl-5'-thioadenosine (phosphorylase route)
Step 1 of 1: S-methyl-5'-thioadenosine phosphorylase (EC 2.4.2.28). Genes: MEU1 (HETSPECPRED_001430, A0A8H3PEM0)
  S-methyl-5'-thioadenosine + phosphate = 5-(methylsulfanyl)-alpha-D-ribose 1-phosphate + adenine [RHEA:11852]

Sub-pathway: L-methionine from S-methyl-5-thio-alpha-D-ribose 1-phosphate
Step 1 of 6: S-methyl-5-thioribose-1-phosphate isomerase (EC 5.3.1.23). Genes: MRI1 (HETSPECPRED_006165, A0A8H3EFT5)
  5-(methylsulfanyl)-alpha-D-ribose 1-phosphate = 5-(methylsulfanyl)-D-ribulose 1-phosphate [RHEA:19989]
Step 2 of 6: methylthioribulose 1-phosphate dehydratase (EC 4.2.1.109). Genes: MDE1 (HETSPECPRED_004678, A0A8H3F9K6)
  5-(methylsulfanyl)-D-ribulose 1-phosphate = 5-methylsulfanyl-2,3-dioxopentyl phosphate + H2O [RHEA:15549]
